LPS lipid A biosynthesis in Chamaesiphon polymorphus CCALA 037

Class: Bacterial outer membrane biogenesis. Proteins placed by automatic annotation (unreviewed entries).

Member: glucosamine-1-phosphate N-acetyltransferase (EC 2.3.1.157); UDP-N-acetylglucosamine diphosphorylase (EC 2.7.7.23). Genes: glmU (C7B77_04535, A0A2T1GKX4)
  alpha-D-glucosamine 1-phosphate + acetyl-CoA = N-acetyl-alpha-D-glucosamine 1-phosphate + CoA + H(+) [RHEA:13725]
  N-acetyl-alpha-D-glucosamine 1-phosphate + UTP + H(+) = UDP-N-acetyl-alpha-D-glucosamine + diphosphate [RHEA:13509]
Member: UDP-3-O-(3-hydroxymyristoyl)glucosamine N-acyltransferase (EC 2.3.1.191). Genes: lpxD (C7B77_23335, A0A2T1FYI5)
  a UDP-3-O-[(3R)-3-hydroxyacyl]-alpha-D-glucosamine + a (3R)-hydroxyacyl-[ACP] = a UDP-2-N,3-O-bis[(3R)-3-hydroxyacyl]-alpha-D-glucosamine + holo-[ACP] + H(+) [RHEA:53836]
